Fatty acid activation in Luminiphilus syltensis NOR5 1B
Subsystem of EMBL GEMs Luminiphilus syltensis NOR5 1B, a genome-scale metabolic model of Luminiphilus syltensis NOR5 1B. It holds 4 reactions and 3 genes.
The model file names no subsystems; reactions are grouped by the subsystem or pathway that their identifiers have in BiGG, VMH, KEGG or MetaCyc, so a group may be only a fragment of its pathway.

1. Fatty acid  CoA ligase  hexadecanoate, EC 6.2.1.3
   ATP + CoA + Hexadecanoate (n-C16:0) -> AMP + Palmitoyl-CoA (n-C16:0CoA) + Diphosphate  (cytosol)
   Genes: WP_009019028.1 or WP_009019243.1 or WP_081443879.1

2. Fatty acid  CoA ligase  hexadecenoate
   ATP + CoA + Hexadecenoate (n-C16:1) -> AMP + Hexadecenoyl-CoA (n-C16:1CoA) + Diphosphate  (cytosol)
   Genes: WP_009019028.1 or WP_009019243.1

3. Fatty acid  CoA ligase  octadecanoate, EC 6.2.1.3
   ATP + CoA + Octadecanoate (n-C18:0) -> AMP + Diphosphate + Stearoyl-CoA (n-C18:0CoA)  (cytosol)
   Genes: WP_081443879.1

4. Fatty acid  CoA ligase  octadecenoate
   ATP + CoA + Octadecenoate (n-C18:1) -> AMP + Octadecenoyl-CoA (n-C18:1CoA) + Diphosphate  (cytosol)
   Genes: WP_009019028.1 or WP_009019243.1